Adrenergic signaling in cardiomyocytes - Aptenodytes forsteri (emperor penguin)
KEGG pathway afor04261
Organism: Aptenodytes forsteri (emperor penguin) (Eukaryotes > Animals > Birds > other Neoaves)
Derived from the reference map by orthology, which does not show that the pathway is active here.
Only part of this genome's gene assignments is listed here.
Class: Organismal Systems > Circulatory system

Cardiac myocytes express at least six subtypes of adrenergic receptor (AR) which include three subtypes of beta-AR (beta-1, beta-2, beta-3) and three subtypes of the alpha-1-AR (alpha-1A, alpha-1B, and alpha-1C). In the human heart the beta-1-AR is the pre- dominate receptor. Acute sympathetic stimulation of cardiac beta-1-ARs induces positive inotropic and chronotropic effects, the most effective mechanism to acutely increase output of the heart, by coupling to Gs, formation of cAMP by adenylyl cyclase (AC), and PKA- dependent phosphorylation of various target proteins (e.g., ryanodine receptor [RyR]; phospholamban [PLB], troponin I [TnI], and the L-type Ca2+ channel [LTCC]). Chronic beta-1-AR stimulation is detrimental and induces cardiomyocyte hypertrophy and apoptosis. beta-2-AR coupled to Gs exerts a proapoptotic action as well as beta-1-AR, while beta-2-AR coupled to Gi exerts an antiapoptotic action.

## Interactions and regulation (reference wiring, genes placed by orthology)
Key: -> activation, -| inhibition, => induced expression, =| repressed expression, --- binding, -+- dissociation, ..> indirect effect, -/- lost interaction, ... state change.
L-Noradrenaline -> ADRB1; ADRB2
ADRB1 -> GNAS
GNAS -> ADCY1 group (ADCY1, ADCY2, ADCY3, ADCY5, ADCY6, ADCY7, ADCY8, ADCY9)
ADCY1 group -> RAPGEF3/RAPGEF4
RAPGEF3/RAPGEF4 -> MAPK13 group (MAPK13, MAPK14, MAPK12, MAPK11)
ADRB2 -> GNAS; GNAI2/GNAI3/103904152 [GNAI]
GNAI2/GNAI3/103904152 [GNAI] -> MAPK1; PIK3CG/PIK3R5/PIK3R6
PIK3CG/PIK3R5/PIK3R6 -> AKT3/AKT2/AKT1
L-Adrenaline -> ADRB1; ADRB2
Isoproterenol -> ADRB1; ADRB2
KCNK2 --- POPDC1/POPDC2/POPDC3
3',5'-Cyclic AMP -> PRKACB; POPDC1/POPDC2/POPDC3
PRKACB -> ATP1A1 group (ATP1A1, ATP1A2, ATP1B4, ATP1B3, ATP1B1, FXYD2); SLC9A1; KCNQ1/KCNE1/103906561 [KCNQ1]; ATP2B4/ATP2B1/ATP2B2; SLC8A1/SLC8A3/103907253 [SLC8A]; SCN4B/103905978 [SCN5A]; CACNA1C group (CACNA1C, CACNA1D, CACNB2, CACNB4, CACNA2D1, CACNA2D2, CACNA2D3, CACNA2D4, CACNG1, CACNG2, CACNG3, CACNG4, CACNG5, 103901091 [CACNA1S]); RYR2; PLN; CREB1 group (CREB1, ATF2, ATF4, CREB3L1, CREB3L3, CREB3, CREB3L2, 103906673 [CREB5]) (phosphorylation)
PLN --- ATP2A3/ATP2A2
PPP2CB group (PPP2CB, PPP2CA, PPP2R2A, PPP2R2C, PPP2R2D, PPP2R2B, PPP2R3B, PPP2R3A, PPP2R3C, PPP2R5D, PPP2R5E, PPP2R5A, PPP2R5C) -| CACNA1C group; RYR2 (dephosphorylation)
Calcium cation -> CALML4 group (CALML4, CALM2, 103900156 [CALM], 103901743 [CALM]); RYR2
CALML4 group -> CAMK2G/CAMK2D/CAMK2A
CAMK2G/CAMK2D/CAMK2A -> SCN4B/103905978 [SCN5A]; CACNA1C group; RYR2 (phosphorylation)
PPP1CB/PPP1CC -| CACNA1C group; RYR2 (dephosphorylation)
Calcium cation --- TNNC1
TNNC1 --- TNNT2
TNNT2 -+- ACTC1/103904992 [ACTC1]
ACTC1/103904992 [ACTC1] --- MYL2/MYL3/MYL4
PPP1CB/PPP1CC -> PLN (dephosphorylation)
L-Noradrenaline -> ADRA1A/ADRA1B/ADRA1D
ADRA1A/ADRA1B/ADRA1D -> 103903946 [GNAQ]
103903946 [GNAQ] -> PLCB1/PLCB4/PLCB2
PLCB1/PLCB4/PLCB2 -> Diacylglycerol; D-myo-Inositol 1,4,5-trisphosphate
Diacylglycerol -> PRKCA
PRKCA -> MAPK1
MAPK1 -> RPS6KA5
RPS6KA5 -> CREB1 group (phosphorylation)
L-Adrenaline -> ADRA1A/ADRA1B/ADRA1D
AGT -> AGTR1/AGTR2
AGTR1/AGTR2 -> 103903946 [GNAQ]
TPM1 group (TPM1, TPM2, TPM3, TPM4) --- ACTC1/103904992 [ACTC1]
Calcium cation -> PRKCA

## Genes
FXYD2 (109279331): sodium/potassium-transporting ATPase subunit gamma [K01538]
ATP1A1 (103895053): sodium/potassium-transporting ATPase subunit alpha-1 [K01539; EC 7.2.2.13]
ATP1A2 (103900544): sodium/potassium-transporting ATPase subunit alpha-2 [K01539; EC 7.2.2.13]
ATP1B4 (103895645): protein ATP1B4 isoform X1 [K01540]
ATP1B3 (103905123): sodium/potassium-transporting ATPase subunit beta-3 isoform X1 [K01540]
ATP1B1 (103907589): sodium/potassium-transporting ATPase subunit beta-1 [K01540]
BCL2 (103898839): apoptosis regulator Bcl-2 [K02161]
CALML4 (103899913): calmodulin-like protein 4 [K02183]
103900156: calmodulin [K02183]
103901743: calmodulin, striated muscle [K02183]
CALM2 (103904815): calmodulin [K02183]
PRKCA (103902452): protein kinase C alpha type [K02677; EC 2.7.11.13]
ADRA1A (103893796): alpha-1A adrenergic receptor [K04135]
ADRA1B (103904299): alpha-1B adrenergic receptor [K04136]
ADRA1D (103908337): alpha-1D adrenergic receptor [K04137]
ADRB1 (103897906): LOW QUALITY PROTEIN: beta-1 adrenergic receptor [K04141]
ADRB2 (103904309): beta-2 adrenergic receptor isoform X1 [K04142]
AGTR1 (103901439): type-1 angiotensin II receptor [K04166]
AGTR2 (103905828): type-2 angiotensin II receptor [K04167]
PRKACB (103894879): cAMP-dependent protein kinase catalytic subunit beta [K04345; EC 2.7.11.11]
RAPGEF4 (103898333): rap guanine nucleotide exchange factor 4 [K04351]
PPP2R2A (103893799): serine/threonine-protein phosphatase 2A 55 kDa regulatory subunit B alpha isoform isoform X2 [K04354]
PPP2R2C (103894387): protein phosphatase 2, regulatory subunit B, gamma isoform X1 [K04354]
PPP2R2D (103897796): serine/threonine-protein phosphatase 2A 55 kDa regulatory subunit B delta isoform [K04354]
PPP2R2B (103904468): serine/threonine-protein phosphatase 2A 55 kDa regulatory subunit B beta isoform [K04354]
MAPK1 (103900168): LOW QUALITY PROTEIN: mitogen-activated protein kinase 1 [K04371; EC 2.7.11.24]
ATF4 (103907762): cyclic AMP-dependent transcription factor ATF-4 [K04374]
PPP2CB (103898511): serine/threonine-protein phosphatase 2A catalytic subunit beta isoform [K04382; EC 3.1.3.16]
PPP2CA (103904583): serine/threonine-protein phosphatase 2A catalytic subunit alpha isoform [K04382; EC 3.1.3.16]
MAPK13 (103893653): mitogen-activated protein kinase 13 isoform X2 [K04441; EC 2.7.11.24]
MAPK14 (103893654): mitogen-activated protein kinase 14 [K04441; EC 2.7.11.24]
MAPK12 (103905253): mitogen-activated protein kinase 12 [K04441; EC 2.7.11.24]
MAPK11 (103905254): mitogen-activated protein kinase 11 [K04441; EC 2.7.11.24]
RPS6KA5 (103900292): ribosomal protein S6 kinase alpha-5 [K04445; EC 2.7.11.1]
ATF2 (103898343): cyclic AMP-dependent transcription factor ATF-2 [K04450]
AKT3 (103896250): RAC-gamma serine/threonine-protein kinase [K04456; EC 2.7.11.1]
AKT2 (103900090): RAC-beta serine/threonine-protein kinase [K04456; EC 2.7.11.1]
AKT1 (103900238): RAC-alpha serine/threonine-protein kinase isoform X1 [K04456; EC 2.7.11.1]
CAMK2G (103897807): calcium/calmodulin-dependent protein kinase (CaM kinase) II [K04515; EC 2.7.11.17]
CAMK2D (103901709): calcium/calmodulin-dependent protein kinase (CaM kinase) II [K04515; EC 2.7.11.17]
CAMK2A (103904385): calcium/calmodulin-dependent protein kinase (CaM kinase) II [K04515; EC 2.7.11.17]
GNAI2 (103895232): guanine nucleotide-binding protein G(i) subunit alpha-2 [K04630]
103904152: guanine nucleotide-binding protein G(i) subunit alpha-1 [K04630]
GNAI3 (103908267): guanine nucleotide-binding protein G(k) subunit alpha [K04630]
GNAS (103895197): guanine nucleotide-binding protein G(s) subunit alpha isoform X1 [K04632]
103903946: guanine nucleotide-binding protein G(q) subunit alpha [K04634]
103905978: voltage-gated sodium channel type V alpha [K04838]
SCN4B (103894953): voltage-gated sodium channel type IV beta [K04848]
CACNA1C (103898648): voltage-dependent calcium channel L type alpha-1C [K04850]
CACNA1D (103903298): voltage-dependent L-type calcium channel subunit alpha-1D [K04851]
103901091: voltage-dependent calcium channel L type alpha-1S [K04857]
CACNA2D1 (103904168): voltage-dependent calcium channel alpha-2/delta-1 [K04858]
CACNA2D2 (103898271): voltage-dependent calcium channel alpha-2/delta-2 [K04859]
CACNA2D3 (103903296): voltage-dependent calcium channel alpha-2/delta-3 [K04860]
CACNA2D4 (103898722): voltage-dependent calcium channel alpha-2/delta-4 [K04861]
CACNB2 (103895592): voltage-dependent calcium channel beta-2 [K04863]
CACNB4 (103893884): voltage-dependent calcium channel beta-4 [K04865]
CACNG1 (103905905): voltage-dependent calcium channel gamma-1 [K04866]
CACNG2 (103907842): voltage-dependent calcium channel gamma-2 [K04867]
CACNG3 (103905057): voltage-dependent calcium channel gamma-3 [K04868]
CACNG4 (103905930): voltage-dependent calcium channel gamma-4 [K04869]
CACNG5 (103905906): voltage-dependent calcium channel gamma-5 [K04870]
KCNE1 (103901978): potassium voltage-gated channel Isk-related subfamily E member 1 [K04894]
KCNK2 (103899195): potassium channel subfamily K member 2 [K04913]
103906561: potassium voltage-gated channel KQT-like subfamily member 1 [K04926]
KCNQ1 (103906821): potassium voltage-gated channel KQT-like subfamily member 1 [K04926]
RYR2 (103896517): ryanodine receptor 2 [K04962]
SLC9A1 (103896410): solute carrier family 9 (sodium/hydrogen exchanger), member 1 [K05742]
SLC8A1 (103895265): solute carrier family 8 (sodium/calcium exchanger) [K05849]
SLC8A3 (103898900): solute carrier family 8 (sodium/calcium exchanger) [K05849]
103907253: solute carrier family 8 (sodium/calcium exchanger) [K05849]
ATP2B4 (103893613): P-type Ca2+ transporter type 2B [K05850; EC 7.2.2.10]
ATP2B1 (103903203): P-type Ca2+ transporter type 2B [K05850; EC 7.2.2.10]
ATP2B2 (103905400): P-type Ca2+ transporter type 2B [K05850; EC 7.2.2.10]
PLN (103907035): phospholamban [K05852]
ATP2A3 (103896542): P-type Ca2+ transporter type 2A [K05853; EC 7.2.2.10]
ATP2A2 (103902799): P-type Ca2+ transporter type 2A [K05853; EC 7.2.2.10]
PLCB1 (103901613): 1-phosphatidylinositol 4,5-bisphosphate phosphodiesterase beta-1 [K05858; EC 3.1.4.11]
PLCB4 (103901642): 1-phosphatidylinositol 4,5-bisphosphate phosphodiesterase beta-4 [K05858; EC 3.1.4.11]
PLCB2 (103902618): 1-phosphatidylinositol 4,5-bisphosphate phosphodiesterase beta-2 isoform X1 [K05858; EC 3.1.4.11]
TNNC1 (103895166): troponin C, slow skeletal and cardiac muscles [K05865]
CREB1 (103903442): cyclic AMP-responsive element-binding protein 1 [K05870]
PPP1CB (103902648): LOW QUALITY PROTEIN: serine/threonine-protein phosphatase PP1-beta catalytic subunit [K06269; EC 3.1.3.16]
PPP1CC (103902776): serine/threonine-protein phosphatase PP1-gamma catalytic subunit [K06269; EC 3.1.3.16]
RAPGEF3 (103894937): rap guanine nucleotide exchange factor 3 [K08014]
ADCY1 (103904001): adenylate cyclase type 1 [K08041; EC 4.6.1.1]
ADCY2 (103898441): adenylate cyclase type 2 isoform X1 [K08042; EC 4.6.1.1]
ADCY3 (103902407): LOW QUALITY PROTEIN: adenylate cyclase type 3 [K08043; EC 4.6.1.1]
ADCY5 (103895406): adenylate cyclase type 5 [K08045; EC 4.6.1.1]
ADCY6 (103903427): adenylate cyclase type 6 [K08046; EC 4.6.1.1]
ADCY7 (103896863): adenylate cyclase type 7 [K08047; EC 4.6.1.1]
ADCY8 (103894564): adenylate cyclase type 8 [K08048; EC 4.6.1.1]
ADCY9 (103897456): adenylate cyclase type 9 isoform X1 [K08049; EC 4.6.1.1]
103906673: cyclic AMP-responsive element-binding protein 5 [K09047]
CREB3L1 (103897491): cyclic AMP-responsive element-binding protein 3 [K09048]
CREB3L3 (103900481): cyclic AMP-responsive element-binding protein 3 [K09048]
CREB3 (103903888): cyclic AMP-responsive element-binding protein 3 [K09048]
CREB3L2 (103906488): cyclic AMP-responsive element-binding protein 3 [K09048]
TPM3 (103902348): tropomyosin 3 [K09290]
AGT (103900971): angiotensinogen [K09821]
MYL2 (103902775): myosin regulatory light chain 2 [K10351]
TPM1 (103894575): tropomyosin alpha-1 chain isoform X1 [K10373]
TPM2 (103903891): tropomyosin 2 [K10374]
TPM4 (103902928): tropomyosin 4 [K10375]
PPP2R3B (103900634): serine/threonine-protein phosphatase 2A regulatory subunit B'' subunit beta isoform X1 [K11583]
PPP2R3A (103903699): serine/threonine-protein phosphatase 2A regulatory subunit B'' subunit alpha isoform X1 [K11583]
PPP2R3C (103908069): serine/threonine-protein phosphatase 2A regulatory subunit B'' subunit gamma isoform X1 [K11583]
PPP2R5D (103893479): serine/threonine-protein phosphatase 2A 56 kDa regulatory subunit delta isoform [K11584]
PPP2R5E (103894063): serine/threonine-protein phosphatase 2A 56 kDa regulatory subunit epsilon isoform isoform X3 [K11584]
PPP2R5A (103899174): serine/threonine-protein phosphatase 2A 56 kDa regulatory subunit alpha isoform [K11584]
PPP2R5C (103900212): serine/threonine-protein phosphatase 2A 56 kDa regulatory subunit gamma isoform isoform X1 [K11584]
TNNT2 (103901060): troponin T, cardiac muscle [K12045]
103904992: actin, alpha skeletal muscle B [K12314]
ACTC1 (103908048): actin, alpha cardiac muscle 1 [K12314]
MYL3 (103900361): myosin light chain 3 [K12749]
MYL4 (103906071): myosin light chain 4 [K12750]
POPDC1 (103903773): blood vessel epicardial substance [K21108]
PIK3CG (103906965): phosphatidylinositol 4,5-bisphosphate 3-kinase catalytic subunit gamma isoform [K21289; EC 2.7.1.153]
PIK3R5 (103901841): phosphoinositide 3-kinase regulatory subunit 5 [K21290]
PIK3R6 (103901842): phosphoinositide 3-kinase regulatory subunit 6 [K21290]
POPDC2 (103895071): popeye domain-containing protein 2 [K26206]
POPDC3 (103903785): popeye domain-containing protein 3 [K26207]
